# Carbohydrate metabolism > starch metabolism > biosynthesis > starch synthase activities > starch synthase (SSII)

Organism: Oryza sativa ssp. japonica
Source: MapMan bin assignment (PLAZA 5.0)

Genes assigned to this bin (3):
- LOC4348711 (soluble starch synthase 2-1, chloroplastic/amyloplastic-like)
- LOC4330709 (soluble starch synthase 2-2, chloroplastic/amyloplastic-like)
- LOC4340567 (soluble starch synthase 2-3, chloroplastic/amyloplastic-like)

Identifier: 3.2.2.4.2
Parent bin: Carbohydrate metabolism > starch metabolism > biosynthesis > starch synthase activities
